Organism: Nitrincola tibetensis. Proteins placed by automatic annotation (unreviewed entries).

Sub-pathway: xanthine from guanine
Step 1 of 1: guanine deaminase (EC 3.5.4.3). Genes: guaD (DN062_05105, A0A364NPB1)
  guanine + H2O + H(+) = xanthine + NH4(+) [RHEA:14665]

Pathway: guanine degradation (purine metabolism) in Nitrincola tibetensis.
